Pathway: Polyketide sugar unit biosynthesis - Metapseudomonas resinovorans
KEGG pathway pre00523
Organism: Metapseudomonas resinovorans (Prokaryotes > Bacteria > other Gammaproteobacteria > Metapseudomonas)
Derived from the reference map by orthology, which does not show that the pathway is active here.
Class: Metabolism > Metabolism of terpenoids and polyketides

## dTDP-L-Rha biosynthesis, Glc-1P => dTDP-L-Rha (module M00793, complete in this genome)
(1) D-Glucose 1-phosphate => dTDP-glucose. dTTP + D-Glucose 1-phosphate <=> Diphosphate + dTDP-glucose (R02328, EC 2.7.7.24). Catalysed by glucose-1-phosphate thymidylyltransferase: rmlA (PCA10_53830).
(2) dTDP-glucose => dTDP-4-oxo-6-deoxy-D-glucose. dTDP-glucose <=> dTDP-4-oxo-6-deoxy-D-glucose + H2O (R06513, EC 4.2.1.46). Catalysed by dTDP-glucose 4,6-dehydratase: rmlB (PCA10_53820).
(3) dTDP-4-oxo-6-deoxy-D-glucose <=> dTDP-4-dehydro-beta-L-rhamnose (R06514, EC 5.1.3.13). Catalysed by dTDP-4-dehydrorhamnose 3,5-epimerase: rmlC (PCA10_53840).
(4) dTDP-4-dehydro-beta-L-rhamnose => dTDP-L-rhamnose. dTDP-L-rhamnose + NADP+ <=> dTDP-4-dehydro-beta-L-rhamnose + NADPH + H+ (R02777, EC 1.1.1.133). Catalysed by dTDP-4-dehydrorhamnose reductase: PCA10_06610, rmlD (PCA10_53850).

## Modules complete in this genome
* dTDP-L-Rha biosynthesis, Glc-1P => dTDP-L-Rha (M00793)
